Organism: Actinoplanes digitatis. Proteins placed by automatic annotation (unreviewed entries).

Member. Genes: BJ971_001744 (A0A7W7HUR1)
  1,2-di-(9Z-octadecenoyl)-sn-glycero-3-cytidine-5'-diphosphate + 1D-myo-inositol 3-phosphate = 1,2-di-(9Z-octadecenoyl)-sn-glycero-3-phospho-(1D-myo-inositol-3-phosphate) + CMP + H(+) [RHEA:61216]
  a CDP-1,2-diacyl-sn-glycerol + 1D-myo-inositol 3-phosphate = a 1,2-diacyl-sn-glycero-3-phospho-(1D-myo-inositol-3-phosphate) + CMP + H(+) [RHEA:60504]

Pathway: phosphatidylinositol phosphate biosynthesis (phospholipid metabolism) in Actinoplanes digitatis.
